Organism: Bordetella genomosp. 2. Proteins placed by automatic annotation (unreviewed entries).

Sub-pathway: 5-oxo-4,5-dihydro-2-furylacetate from catechol
Step 3 of 3: muconolactone Delta-isomerase (EC 5.3.3.4). Genes: CAL24_21510 (A0A261V666)
  (S)-muconolactone = (4,5-dihydro-5-oxofuran-2-yl)-acetate [RHEA:12348]

Pathway: beta-ketoadipate pathway (aromatic compound metabolism) in Bordetella genomosp. 2.
